AGORA2 Helicobacter fennelliae NCTC13102: Cholesterol metabolism
Organism: Helicobacter fennelliae NCTC13102
3 reactions and 2 genes.
Reactions are grouped by the subsystem they have in other AGORA2 strains.

1. Dimethylallyltranstransferase, EC 2.5.1.1
   Dimethylallyl diphosphate + Isopentenyl diphosphate -> Geranyl diphosphate + Diphosphate  (cytoplasm)
   Genes: unknown gene and DRZ97_RS05355 and unknown genes

2. Geranyltranstransferase, EC 2.5.1.10
   Geranyl diphosphate + Isopentenyl diphosphate -> Farnesyl diphosphate + Diphosphate  (cytoplasm)
   Genes: DRZ97_RS05355 and unknown genes

3. Farnesyltranstransferase (Trans, Trans, Cis-Geranylgeranyl Diphosphate-Generating), EC 2.5.1.-
   Farnesyl diphosphate + Isopentenyl diphosphate -> Diphosphate + trans,trans,cis-Geranylgeranyl diphosphate  (cytoplasm)
   Genes: DRZ97_RS06595